L-valine biosynthesis in Rickettsia tamurae subsp. buchneri

Class: Amino-acid biosynthesis. Proteins placed by automatic annotation (unreviewed entries).

Sub-pathway: L-valine from pyruvate
Step 4 of 4: branched-chain-amino-acid transaminase (EC 2.6.1.42). Genes: ilvE (REISMN_02305, A0A8E1C0H9)
  L-isoleucine + 2-oxoglutarate = (S)-3-methyl-2-oxopentanoate + L-glutamate [RHEA:24801]
  L-valine + 2-oxoglutarate = 3-methyl-2-oxobutanoate + L-glutamate [RHEA:24813]
  L-leucine + 2-oxoglutarate = 4-methyl-2-oxopentanoate + L-glutamate [RHEA:18321]
